Cell cycle organisation > DNA replication > telomere replication > telomere integrity maintenance complex > component STN1
Setaria italica, MapMan bin assignment (PLAZA 5.0)

Identifier: 13.2.5.2.1
Parent bin: Cell cycle organisation > DNA replication > telomere replication > telomere integrity maintenance complex

Genes assigned to this bin (1):
- Seita.9G393600
